Vitamin B6 metabolism in Ailuropoda melanoleuca
Subsystem of 9646 (GEMsforTrophicLevels), a genome-scale metabolic model of Ailuropoda melanoleuca. It holds 11 reactions and 6 genes.

1. HMR_4064, EC 3.1.3.74
   H2O + pyridoxal-phosphate → Pi + pyridoxal  (cytosol)
   Genes: ENSAMEG00000010119 or NOL12 or KLHL23
   Evidence: PMID 1322411, 14522954

2. HMR_4065, EC 2.7.1.35
   ATP + pyridoxal → ADP + H+ + pyridoxal-phosphate  (cytosol)
   Genes: PDXK
   Evidence: PMID 6088736

3. HMR_4071, EC 1.1.3.12, 1.4.3.5
   H2O2 + pyridoxal ⇌ O2 + pyridoxine  (cytosol)
   Genes: PNPO
   Evidence: PMID 6088736, 9601034

4. HMR_4066, EC 2.7.1.35
   ATP + pyridoxine → ADP + H+ + pyridoxine-phosphate  (cytosol)
   Genes: PDXK
   Evidence: PMID 6088736

5. HMR_4067, EC 1.4.3.5
   O2 + pyridoxine-phosphate → H2O2 + pyridoxal-phosphate  (cytosol)
   Genes: PNPO
   Evidence: PMID 6088736, 9601034

6. HMR_8725, EC 3.1.3.74
   H2O + pyridoxine-phosphate → Pi + pyridoxine  (cytosol)
   Genes: ENSAMEG00000010119

7. HMR_8102, EC 1.2.3.1
   H2O + O2 + pyridoxal → 4-pyridoxate + H2O2  (cytosol)
   Genes: AOX1

8. HMR_4068, EC 2.7.1.35
   ATP + pyridoxamine → ADP + H+ + pyridoxamine-phosphate  (cytosol)
   Genes: PDXK
   Evidence: PMID 6088736

9. HMR_4069, EC 1.4.3.5
   H2O + O2 + pyridoxamine-phosphate → H+ + H2O2 + NH3 + pyridoxal-phosphate  (cytosol)
   Genes: PNPO
   Evidence: PMID 6088736, 9601034

10. HMR_8724, EC 3.1.3.74
   H2O + pyridoxamine-phosphate → Pi + pyridoxamine  (cytosol)
   Genes: ENSAMEG00000010119

11. HMR_4070, EC 1.4.3.5
   H2O + O2 + pyridoxamine → H+ + H2O2 + NH3 + pyridoxal  (cytosol)
   Genes: PNPO
   Evidence: PMID 6088736, 9601034

Genes: ENSAMEG00000010119, NOL12, KLHL23, PDXK, PNPO, AOX1